A KEGG organism pathway
Organism: Anaerostipes caccae (Prokaryotes > Bacteria > Clostridia > Anaerostipes)
Projected from a reference pathway through KEGG orthologs, so not all of it need apply to this organism.

[Reactions]
* L-Tyrosine <=> 3-(4-Hydroxyphenyl)pyruvate. L-Tyrosine + 2-Oxoglutarate <=> 3-(4-Hydroxyphenyl)pyruvate + L-Glutamate (R00734, EC 2.6.1.1, 2.6.1.9). Catalysed by histidinol-phosphate aminotransferase: EYQ97_04560; aspartate aminotransferase: EYQ97_04555.
* Succinate semialdehyde => Succinate. Succinate semialdehyde + NAD+ + H2O <=> Succinate + NADH + H+ (R00713, EC 1.2.1.16). Catalysed by succinate-semialdehyde dehydrogenase / glutarate-semialdehyde dehydrogenase: EYQ97_08325.
* Succinate semialdehyde => Succinate. Succinate semialdehyde + NADP+ + H2O <=> Succinate + NADPH + H+ (R00714, EC 1.2.1.16, 1.2.1.79). Catalysed by succinate-semialdehyde dehydrogenase / glutarate-semialdehyde dehydrogenase: EYQ97_08325.
* 3,4-Dihydroxyphenylethyleneglycol <=> 3,4-Dihydroxymandelaldehyde. 3,4-Dihydroxyphenylethyleneglycol + NAD+ <=> 3,4-Dihydroxymandelaldehyde + NADH + H+ (R04880, EC 1.1.1.1). Catalysed by S-(hydroxymethyl)glutathione dehydrogenase / alcohol dehydrogenase: EYQ97_13520.

Name of this pathway: Tyrosine metabolism - Anaerostipes caccae
KEGG pathway acac00350
Class: Metabolism > Amino acid metabolism
